Organism: Caenorhabditis elegans

Inferred computationally, by protein orthology, from the curated human pathway; names of forms and residue numbers follow that pathway's proteins.

Steps in order:

1. Cholesta-5,7,24-trien-3beta-ol is reduced to desmosterol
Equation: NADPH [cytosol] + H+ [cytosol] + 7dhDESOL [endoplasmic reticulum membrane] → NADP+ [cytosol] + DESMOL [endoplasmic reticulum membrane]
Catalyst: dhcr-7 [endoplasmic reticulum membrane], 7-dehydrocholesterol reductase activity (EC 1.3.1.21)
Where:
  7dhDESOL = 7-dehydrodesmosterol
  DESMOL = desmosterol
PMID: 9465114, 10329655
Next: step 2

2. Reduction of desmosterol to cholesterol
Equation: NADPH [cytosol] + H+ [cytosol] + DESMOL [endoplasmic reticulum membrane] → NADP+ [cytosol] + CHOL [endoplasmic reticulum membrane]
Catalyst: dhcr-24 [endoplasmic reticulum membrane], Delta24-sterol reductase activity (EC 1.3.1.72)
Where:
  CHOL = cholesterol
PMID: 11519011
Leads on, in another pathway, to: ARV1 transports CHOL from ER membrane to plasma membrane

Genes (2): dhcr-24, dhcr-7

Pathway: Cholesterol biosynthesis via desmosterol (Bloch pathway)
Reactome R-CEL-6807047; GO: cholesterol biosynthetic process (GO:0006695)

Part of: Cholesterol biosynthesis

PMID: 26114596